# One carbon pool by folate - Debaryomyces hansenii
KEGG pathway dha00670
Organism: Debaryomyces hansenii (Eukaryotes > Fungi > Ascomycetes > Pichiomycetes)
The steps and any description are KEGG's general ones. This genome's genes are matched to them by orthology.
Class: Metabolism > Metabolism of cofactors and vitamins

C1-unit interconversion, eukaryotes (module M00141, complete in this genome)
(1) Tetrahydrofolate <=> 5,10-Methylenetetrahydrofolate. 5,10-Methylenetetrahydrofolate + Glycine + H2O <=> Tetrahydrofolate + L-Serine (R00945, EC 2.1.2.1). Catalysed by glycine hydroxymethyltransferase: DEHA2E06600g.
(2) 5,10-Methylenetetrahydrofolate <=> 5,10-Methenyltetrahydrofolate. 5,10-Methylenetetrahydrofolate + NADP+ <=> 5,10-Methenyltetrahydrofolate + NADPH (R01220, EC 1.5.1.5). Catalysed by methylenetetrahydrofolate dehydrogenase (NADP+) / methenyltetrahydrofolate cyclohydrolase / formyltetrahydrofolate synthetase: DEHA2E18414g, DEHA2G23650g. Alternatively: 5,10-Methylenetetrahydrofolate + NAD+ <=> 5,10-Methenyltetrahydrofolate + NADH (R01218, EC 1.5.1.15). Catalysed by methylenetetrahydrofolate dehydrogenase (NAD+): DEHA2E03366g.
(3) 5,10-Methenyltetrahydrofolate <=> 10-Formyltetrahydrofolate. 5,10-Methenyltetrahydrofolate + H2O <=> 10-Formyltetrahydrofolate + H+ (R01655, EC 3.5.4.9). Catalysed by methylenetetrahydrofolate dehydrogenase (NADP+) / methenyltetrahydrofolate cyclohydrolase / formyltetrahydrofolate synthetase: DEHA2E18414g, DEHA2G23650g.
(4) 10-Formyltetrahydrofolate <=> Tetrahydrofolate. Tetrahydrofolate + Formate + ATP <=> ADP + Orthophosphate + 10-Formyltetrahydrofolate (R00943, EC 6.3.4.3). Catalysed by methylenetetrahydrofolate dehydrogenase (NADP+) / methenyltetrahydrofolate cyclohydrolase / formyltetrahydrofolate synthetase: DEHA2E18414g, DEHA2G23650g.

Cysteine biosynthesis, homocysteine + serine => cysteine (module M00338, complete in this genome)
(1) L-Serine + L-Homocysteine => L-Cystathionine. L-Serine + L-Homocysteine <=> L-Cystathionine + H2O (R01290, EC 4.2.1.22). Catalysed by cystathionine beta-synthase: DEHA2C14586g.
(2) L-Cystathionine => L-Cysteine. L-Cystathionine + H2O <=> L-Cysteine + Ammonia + 2-Oxobutanoate (R01001, EC 4.4.1.1). Catalysed by cystathionine gamma-lyase: DEHA2C15686g.

Methionine degradation (module M00035, partly present)
(1) L-Methionine => S-Adenosyl-L-methionine. Orthophosphate + Diphosphate + S-Adenosyl-L-methionine <=> ATP + L-Methionine + H2O (R00177, EC 2.5.1.6). Catalysed by S-adenosylmethionine synthetase: DEHA2E14212g.
(2) S-Adenosyl-L-methionine => S-Adenosyl-L-homocysteine. Reaction R04858. No gene is listed for this step.
(3) S-Adenosyl-L-homocysteine => L-Homocysteine. S-Adenosyl-L-homocysteine + H2O <=> Adenosine + L-Homocysteine (R00192, EC 3.13.2.1). Catalysed by adenosylhomocysteinase: DEHA2G19910g.
(4) L-Serine + L-Homocysteine => L-Cystathionine. Reaction R01290 (DEHA2C14586g), as in step 1 of module M00338.

Further reactions
* Tetrahydrofolate <=> 5,10-Methylenetetrahydrofolate. [Protein]-S8-aminomethyldihydrolipoyllysine + Tetrahydrofolate <=> Dihydrolipoylprotein + 5,10-Methylenetetrahydrofolate + Ammonia (R04125, EC 2.1.2.10). Catalysed by glycine cleavage system T protein (aminomethyltransferase): DEHA2C04708g.
* 5,10-Methylenetetrahydrofolate => 5-Methyltetrahydrofolate. 5-Methyltetrahydrofolate + NADP+ <=> 5,10-Methylenetetrahydrofolate + NADPH + H+ (R01224, EC 1.5.1.53). Catalysed by methylenetetrahydrofolate reductase (NADPH): DEHA2F08976g, DEHA2G01254g.
* 5,10-Methylenetetrahydrofolate <=> Dihydrofolate. dUMP + 5,10-Methylenetetrahydrofolate <=> Dihydrofolate + dTMP (R02101, EC 2.1.1.45). Catalysed by thymidylate synthase: DEHA2C06094g.
* Dihydrofolate <=> Tetrahydrofolate. Tetrahydrofolate + NAD+ <=> Dihydrofolate + NADH + H+ (R00936, EC 1.5.1.3). Catalysed by dihydrofolate reductase: DEHA2C16456g.
* Dihydrofolate <=> Tetrahydrofolate. Tetrahydrofolate + NADP+ <=> Dihydrofolate + NADPH + H+ (R00939, EC 1.5.1.3). Catalysed by dihydrofolate reductase: DEHA2C16456g.
* 5,10-Methenyltetrahydrofolate => Folinic acid. Folinic acid <=> 5,10-Methenyltetrahydrofolate + H2O (R02300, EC 2.1.2.10). Catalysed by glycine cleavage system T protein (aminomethyltransferase): DEHA2C04708g.
* Folinic acid => 5,10-Methenyltetrahydrofolate. ATP + Folinic acid + H+ <=> ADP + Orthophosphate + 5,10-Methenyltetrahydrofolate (R02301, EC 6.3.3.2). Catalysed by 5-formyltetrahydrofolate cyclo-ligase: DEHA2D05742g.
* 5,10-Methenyltetrahydrofolate => Tetrahydrofolate. 5'-Phosphoribosylglycinamide + 5,10-Methenyltetrahydrofolate + H2O <=> 5'-Phosphoribosyl-N-formylglycinamide + Tetrahydrofolate (R04326, EC 2.1.2.2). Catalysed by phosphoribosylglycinamide formyltransferase: DEHA2G05764g.
* 10-Formyltetrahydrofolate <=> Tetrahydrofolate. 10-Formyltetrahydrofolate + 5'-Phosphoribosylglycinamide <=> Tetrahydrofolate + 5'-Phosphoribosyl-N-formylglycinamide (R04325, EC 2.1.2.2). Catalysed by phosphoribosylglycinamide formyltransferase: DEHA2G05764g.
* 10-Formyltetrahydrofolate <=> Tetrahydrofolate. 10-Formyltetrahydrofolate + 1-(5'-Phosphoribosyl)-5-amino-4-imidazolecarboxamide <=> Tetrahydrofolate + 1-(5'-Phosphoribosyl)-5-formamido-4-imidazolecarboxamide (R04560, EC 2.1.2.3). Catalysed by phosphoribosylaminoimidazolecarboxamide formyltransferase / IMP cyclohydrolase: DEHA2F14960g.
* L-Homocysteine => L-Methionine. S-Methyl-L-methionine + L-Homocysteine <=> 2 L-Methionine (R11063, EC 2.1.1.10). Catalysed by homocysteine S-methyltransferase: DEHA2A00616g.
* Folate => Tetrahydrofolate. Tetrahydrofolate + 2 NAD+ <=> Folate + 2 NADH + 2 H+ (R00937, EC 1.5.1.3). Catalysed by dihydrofolate reductase: DEHA2C16456g.
* Folate => Tetrahydrofolate. Tetrahydrofolate + 2 NADP+ <=> Folate + 2 NADPH + 2 H+ (R00940, EC 1.5.1.3). Catalysed by dihydrofolate reductase: DEHA2C16456g.
* Folate <=> Dihydrofolate. Dihydrofolate + NAD+ <=> Folate + NADH + H+ (R02235, EC 1.5.1.3). Catalysed by dihydrofolate reductase: DEHA2C16456g.
* Folate <=> Dihydrofolate. Dihydrofolate + NADP+ <=> Folate + NADPH + H+ (R02236, EC 1.5.1.3). Catalysed by dihydrofolate reductase: DEHA2C16456g.

Other genes on the map
* DEHA2F03806g: DEHA2F03806p [K00281; EC 1.4.4.2]
* DEHA2C01342g: DEHA2C01342p [K00382; EC 1.8.1.4]
* DEHA2D05368g: DEHA2D05368p [K02437]

Modules complete in this genome
* C1-unit interconversion, eukaryotes (M00141)
* Cysteine biosynthesis, homocysteine + serine => cysteine (M00338)
* Glycine cleavage system (M00621)
